A KEGG organism pathway
Organism: Sphingobacterium thalpophilum (Prokaryotes > Bacteria > Bacteroidota > Sphingobacterium)
Projected from a reference pathway through KEGG orthologs, so not all of it need apply to this organism.

Reaction sequence 1:
Step 1: GTP => 2,5-Diamino-6-(5-phospho-D-ribosylamino)pyrimidin-4(3H)-one. GTP + 4 H2O <=> Formate + 2,5-Diamino-6-(5-phospho-D-ribosylamino)pyrimidin-4(3H)-one + 2 Orthophosphate (R00425, EC 3.5.4.25). Catalysed by 3,4-dihydroxy 2-butanone 4-phosphate synthase / GTP cyclohydrolase II: ribBA (NCTC11429_02392).
Step 2: 2,5-Diamino-6-(5-phospho-D-ribosylamino)pyrimidin-4(3H)-one => 5-Amino-6-(5'-phosphoribosylamino)uracil. 2,5-Diamino-6-(5-phospho-D-ribosylamino)pyrimidin-4(3H)-one + H2O <=> 5-Amino-6-(5'-phosphoribosylamino)uracil + Ammonia (R03459, EC 3.5.4.26). Catalysed by diaminohydroxyphosphoribosylaminopyrimidine deaminase / 5-amino-6-(5-phosphoribosylamino)uracil reductase: ribD (NCTC11429_05035).
Step 3: 5-Amino-6-(5'-phosphoribosylamino)uracil => 5-Amino-6-(5'-phospho-D-ribitylamino)uracil. 5-Amino-6-(5'-phospho-D-ribitylamino)uracil + NADP+ <=> 5-Amino-6-(5'-phosphoribosylamino)uracil + NADPH + H+ (R03458, EC 1.1.1.193). Catalysed by diaminohydroxyphosphoribosylaminopyrimidine deaminase / 5-amino-6-(5-phosphoribosylamino)uracil reductase: ribD.
Step 4: 5-Amino-6-(5'-phospho-D-ribitylamino)uracil => 5-Amino-6-(1-D-ribitylamino)uracil. 5-Amino-6-(5'-phospho-D-ribitylamino)uracil + H2O <=> 5-Amino-6-(1-D-ribitylamino)uracil + Orthophosphate (R07280, EC 3.1.3.104). Catalysed by FMN hydrolase / 5-amino-6-(5-phospho-D-ribitylamino)uracil phosphatase: NCTC11429_03436.
Step 5: New starting compound: D-Ribulose 5-phosphate => L-3,4-Dihydroxybutan-2-one 4-phosphate. D-Ribulose 5-phosphate <=> L-3,4-Dihydroxybutan-2-one 4-phosphate + Formate (R07281, EC 4.1.99.12). Catalysed by 3,4-dihydroxy 2-butanone 4-phosphate synthase / GTP cyclohydrolase II: ribBA.
Step 6: 5-Amino-6-(1-D-ribitylamino)uracil + L-3,4-Dihydroxybutan-2-one 4-phosphate => 6,7-Dimethyl-8-(D-ribityl)lumazine. 5-Amino-6-(1-D-ribitylamino)uracil + L-3,4-Dihydroxybutan-2-one 4-phosphate <=> 6,7-Dimethyl-8-(D-ribityl)lumazine + 2 H2O + Orthophosphate (R04457, EC 2.5.1.78). Catalysed by 6,7-dimethyl-8-ribityllumazine synthase: ribH (NCTC11429_01178).
Step 7: 6,7-Dimethyl-8-(D-ribityl)lumazine => Riboflavin. 2 6,7-Dimethyl-8-(D-ribityl)lumazine <=> Riboflavin + 5-Amino-6-(1-D-ribitylamino)uracil (R00066, EC 2.5.1.9). Catalysed by riboflavin synthase: ribE (NCTC11429_03510).
Step 8: Riboflavin => FMN. ATP + Riboflavin <=> ADP + FMN (R00549, EC 2.7.1.26). Catalysed by riboflavin kinase / FMN adenylyltransferase: ribF (NCTC11429_04980).
Step 9: FMN => FAD. ATP + FMN <=> Diphosphate + FAD (R00161, EC 2.7.7.2). Catalysed by riboflavin kinase / FMN adenylyltransferase: ribF.

Further reactions:
FMN => Riboflavin. FMN + H2O <=> Riboflavin + Orthophosphate (R00548, EC 3.1.3.102, 3.1.3.2). Catalysed by tartrate-resistant acid phosphatase type 5: NCTC11429_03947; FMN hydrolase / 5-amino-6-(5-phospho-D-ribitylamino)uracil phosphatase: NCTC11429_03436.
Dimethylallyl phosphate + Reduced FMN => Prenylated FMNH2. Dimethylallyl phosphate + Reduced FMN <=> Prenylated FMNH2 + Orthophosphate (R11225, EC 2.5.1.129). Catalysed by flavin prenyltransferase: NCTC11429_05032.
Prenol => Dimethylallyl phosphate. Prenol + ATP <=> Dimethylallyl phosphate + ADP (R12897, EC 2.7.1.-). Catalysed by hydroxyethylthiazole kinase: thiM (NCTC11429_05126).

Name of this pathway: Riboflavin metabolism - Sphingobacterium thalpophilum
KEGG pathway stha00740
Class: Metabolism > Metabolism of cofactors and vitamins

Modules complete in this genome:
Riboflavin biosynthesis, plants and bacteria, GTP => riboflavin/FMN/FAD (M00125)
